EMBL GEMs Pseudooceanicola nitratireducens DSM 29619: Vitamins and Cofactor Biosynthesis
Organism: Pseudooceanicola nitratireducens DSM 29619
3 reactions and 3 genes.
The model file names no subsystems; reactions are grouped by the subsystem or pathway that their identifiers have in BiGG, VMH, KEGG or MetaCyc, so a group may be only a fragment of its pathway.

reaction | equation | compartment | EC | gene rule | PMID
ACPS: Acyl Carrier Protein Synthase | Coenzyme A + H2O => 2 H+ + Pantetheine 4'-phosphate + Adenosine 3',5'-bisphosphate | cytosol | 3.6.1.- | WP_093449165.1 | -
CPPPGOAN2: Oxygen Independent coproporphyrinogen-III oxidase | 2 S-Adenosyl-L-methionine + Coproporphyrinogen III + 2 Nicotinamide adenine dinucleotide phosphate - reduced + 2 Ferredoxin (oxidized form 4:2) => 2 CO2 + 2 5'-Deoxyadenosine + 2 H+ + 2 L-Methionine + 2 Nicotinamide adenine dinucleotide phosphate + Protoporphyrinogen IX + 2 Ferredoxin (reduced form 4:2) | cytosol | - | WP_093449094.1 | -
PPNCL: Phosphopantothenate-cysteine ligase | D-4'-Phosphopantothenate + CTP + L-Cysteine => N-((R)-4-Phosphopantothenoyl)-L-cysteine + CDP + H+ + Phosphate | cytosol | 6.3.2.5 | WP_093452954.1 | -